A KEGG organism pathway
Organism: Flavobacterium sangjuense (Prokaryotes > Bacteria > Bacteroidota > Flavobacterium)
Derived from the reference map by orthology, which does not show that the pathway is active here.

Reaction sequence 1
1) D-Galacturonate <=> D-Tagaturonate (R01983, EC 5.3.1.12). Catalysed by glucuronate isomerase: uxaC (GS03_02421).
2) D-Tagaturonate => D-Altronate. D-Altronate + NAD+ <=> D-Tagaturonate + NADH + H+ (R02555, EC 1.1.1.58). Catalysed by tagaturonate reductase: uxaB (GS03_02415).
3) D-Altronate => 2-Dehydro-3-deoxy-D-gluconate. D-Altronate <=> 2-Dehydro-3-deoxy-D-gluconate + H2O (R01540, EC 4.2.1.7). Catalysed by altronate hydrolase: uxaA (GS03_02414).
4) 2-Dehydro-3-deoxy-D-gluconate <=> 2-Dehydro-3-deoxy-6-phospho-D-gluconate. ATP + 2-Dehydro-3-deoxy-D-gluconate <=> ADP + 2-Dehydro-3-deoxy-6-phospho-D-gluconate (R01541, EC 2.7.1.45). Catalysed by 2-dehydro-3-deoxygluconokinase: kdgK_1 (GS03_02418), kdgK_2 (GS03_02419).
5) 2-Dehydro-3-deoxy-6-phospho-D-gluconate <=> Pyruvate + D-Glyceraldehyde 3-phosphate. 2-Dehydro-3-deoxy-6-phospho-D-gluconate <=> D-Glyceraldehyde 3-phosphate + Pyruvate (R05605, EC 4.1.2.14). Catalysed by 2-dehydro-3-deoxyphosphogluconate aldolase / (4S)-4-hydroxy-2-oxoglutarate aldolase: GS03_02416.

Further reactions
* UDP-glucose <=> UDP-glucuronate. UDP-glucose + H2O + 2 NAD+ <=> UDP-glucuronate + 2 NADH + 2 H+ (R00286, EC 1.1.1.22). Catalysed by UDPglucose 6-dehydrogenase: rkpK (GS03_01355).
* Pectin => Pectate. Pectin + n H2O <=> n Methanol + Pectate (R02362, EC 3.1.1.11). Catalysed by pectinesterase: pemA (GS03_02397).
* D-Glucuronate <=> D-Fructuronate (R01482, EC 5.3.1.12). Catalysed by glucuronate isomerase: uxaC.
* Pectate => 4-(4-Deoxy-alpha-D-gluc-4-enuronosyl)-D-galacturonate. Pectate <=> 4-(4-Deoxy-alpha-D-gluc-4-enuronosyl)-D-galacturonate + Pectate (R02361, EC 4.2.2.2). Catalysed by pectate lyase: GS03_00918, GS03_00919, GS03_02401, GS03_02404.
* 5-Dehydro-4-deoxy-D-glucuronate <=> (4S)-4,6-Dihydroxy-2,5-dioxohexanoate (R04383, EC 5.3.1.17). Catalysed by 4-deoxy-L-threo-5-hexosulose-uronate ketol-isomerase: kduI (GS03_02423).
* 4-Deoxy-L-threo-hex-4-enopyranuronate <=> 5-Dehydro-4-deoxy-D-glucuronate (R13196, EC 4.2.99.25). Catalysed by unsaturated pyranuronate lyase: GS03_02420.
* D-Ribulose 5-phosphate <=> D-Xylulose 5-phosphate (R01529, EC 5.1.3.1). Catalysed by ribulose-phosphate 3-epimerase: rpe (GS03_00194).

The pathway described above: Pentose and glucuronate interconversions - Flavobacterium sangjuense
KEGG pathway fsn00040
Class: Metabolism > Carbohydrate metabolism

Modules complete in this genome
* Galacturonate degradation, bacteria, galacturonate => pyruvate + glyceraldehyde-3P (M00631)
